A KEGG organism pathway
Organism: Methanocaldococcus fervens (Prokaryotes > Archaea > Methanobacteriota > Methanocaldococcus)
Genes are placed on KEGG's reference pathway by orthology. The organism may not use every step.

Reactions
Acetyl-CoA <=> Acetoacetyl-CoA. 2 Acetyl-CoA <=> CoA + Acetoacetyl-CoA (R00238, EC 2.3.1.9). Catalysed by acetyl-CoA C-acetyltransferase: Mefer_1483.
Acetoacetyl-CoA + Acetyl-CoA => (S)-3-Hydroxy-3-methylglutaryl-CoA. (S)-3-Hydroxy-3-methylglutaryl-CoA + CoA <=> Acetyl-CoA + H2O + Acetoacetyl-CoA (R01978, EC 2.3.3.10). Catalysed by hydroxymethylglutaryl-CoA synthase: Mefer_1482.
Pyruvate => (S)-2-Acetolactate. (S)-2-Acetolactate + CO2 <=> 2 Pyruvate (R00226, EC 2.2.1.6). Catalysed by acetolactate synthase I/II/III large subunit: Mefer_0138, Mefer_0954; acetolactate synthase I/III small subunit: Mefer_0195.
Pyruvate => Acetyl-CoA. 2 Reduced ferredoxin + Acetyl-CoA + CO2 + 2 H+ <=> 2 Oxidized ferredoxin + Pyruvate + CoA (R01196, EC 1.2.7.1, 1.2.7.11). Catalysed by pyruvate ferredoxin oxidoreductase alpha subunit: Mefer_0884; pyruvate ferredoxin oxidoreductase beta subunit: Mefer_0883; pyruvate ferredoxin oxidoreductase delta subunit: Mefer_0885; pyruvate ferredoxin oxidoreductase gamma subunit: Mefer_0886; 2-oxoglutarate/2-oxoacid ferredoxin oxidoreductase subunit alpha: Mefer_0139; 2-oxoglutarate/2-oxoacid ferredoxin oxidoreductase subunit beta: Mefer_0783.

Compounds on the reference map, across all species
Pyruvate; Acetyl-CoA; L-Glutamate; 2-Oxoglutarate; Succinate; Succinyl-CoA; Fumarate; Methanol; Butanoyl-CoA; Acetoacetate; Acetone; Succinate semialdehyde; Butanoic acid; Acetoacetyl-CoA; 4-Aminobutanoate; (S)-3-Hydroxy-3-methylglutaryl-CoA; (R)-Malate; Diacetyl; (R)-Acetoin; Crotonoyl-CoA; 4-Hydroxybutanoic acid; (R)-3-Hydroxybutanoate; (S)-3-Hydroxybutanoyl-CoA; Maleic acid; Butanal; (S)-Acetoin; Propan-2-ol; Vinylacetyl-CoA; Glutaconyl-1-CoA; Butanoylphosphate; 2-Hydroxyglutarate; (R,R)-Butane-2,3-diol; (S,S)-Butane-2,3-diol; 2-Hydroxyglutaryl-CoA; (R)-3-Hydroxybutanoyl-CoA; (R)-3-((R)-3-Hydroxybutanoyloxy)butanoate; (S)-2-Acetolactate; 1-Butanol; Poly-beta-hydroxybutyrate; 3-Butynoate; 3-Butyn-1-al; 3-Butyn-1-ol; 4-Hydroxybutyryl-CoA; Methyl acetate; meso-2,3-Butanediol; Propane; Butane

This pathway is Butanoate metabolism - Methanocaldococcus fervens.
KEGG pathway mfe00650
Class: Metabolism > Carbohydrate metabolism

Related pathways
Glycolysis / Gluconeogenesis; Citrate cycle (TCA cycle); Alanine, aspartate and glutamate metabolism; Arginine and proline metabolism; Pyruvate metabolism; Vitamin B6 metabolism
